Pathway: Aminobenzoate degradation - Methanosarcina vacuolata
KEGG pathway mvc00627
Organism: Methanosarcina vacuolata (Prokaryotes > Archaea > Methanobacteriota > Methanosarcina)
Derived from the reference map by orthology, which does not show that the pathway is active here.
Class: Metabolism > Xenobiotics biodegradation and metabolism

Reactions:
* Benzoyl phosphate => Benzoate. Benzoyl phosphate + H2O <=> Benzoate + Orthophosphate (R01421, EC 3.6.1.7). Catalysed by acylphosphatase: MSVAZ_1635.
* Phenol => 4-Hydroxybenzoate. 4-Hydroxybenzoate <=> Phenol + CO2 (R01238, EC 4.1.1.61). Catalysed by flavin prenyltransferase: MSVAZ_2558.
